One subsystem of 2592068.3 (emmamglass/ProbioticsAndWomensHealth), a genome-scale metabolic model of Tsukamurella conjunctivitidis: 13 reactions and 13 genes.
The model file names no subsystems; reactions are grouped by the subsystem or pathway that their identifiers have in BiGG, VMH, KEGG or MetaCyc, so a group may be only a fragment of its pathway.
The model names genes by KEGG entries, such as tsm:ASU32_09120. These are probably homologs, not this organism's own genes.

1. (E)-4-hydroxy-3-methylbut-2-en-1-yl-diphosphate:oxidized ferredoxin, EC 1.17.7.1
   2-C-methyl-D-erythritol2-4-cyclodiphosphate + 2 H+ + 2 Reducedferredoxin <=> 1-Hydroxy-2-methyl-2-butenyl 4-diphosphate + H2O + 2 Oxidizedferredoxin  (cytosol)
   Genes: tsm:ASU32_09120

2. (E)-4-hydroxy-3-methylbut-2-en-1-yl diphosphate reductase, EC 1.17.1.2
   NADH + H+ + 1-Hydroxy-2-methyl-2-butenyl 4-diphosphate => DMAPP + H2O + NAD  (cytosol)
   Genes: tsm:ASU32_05980 or sth:STH1670 or mtho:MOTHE_c13140

3. Isopentenylpyrophosphate Isomerase, EC 5.3.3.2
   Isopentenyldiphosphate <=> DMAPP  (cytosol)
   Genes: dcb:C3Y92_08365

4. (2E,6E)-farnesyl diphosphate synthetase, EC 2.5.1.1
   Isopentenyldiphosphate + DMAPP => PPi + H+ + Geranyldiphosphate  (cytosol)
   Genes: tsm:ASU32_14630

5. Z-farnesyl diphosphate synthase, EC 2.5.1.68
   Geranyldiphosphate + Isopentenyldiphosphate => (2Z,6E)-Farnesyl diphosphate + PPi + H+  (cytosol)
   Genes: tsm:ASU32_05850

6. (2E,6E)-farnesyl diphosphate synthase, EC 2.5.1.10
   Isopentenyldiphosphate + Geranyldiphosphate => PPi + H+ + Farnesyldiphosphate  (cytosol)
   Genes: tsm:ASU32_14630

7. Heppp Synthase, EC 2.5.1.30
   4 Isopentenyldiphosphate + Farnesyldiphosphate => all-trans-Heptaprenyl diphosphate + 4 PPi + 4 H+  (cytosol)
   Genes: amy:ADJ76_06140 or tsm:ASU32_03760

8. Trans,Trans-Farnesyl-Diphosphate:Isopentenyl-Diphosphate Farnesyltranstransferase, EC 2.5.1.29
   Isopentenyldiphosphate + Farnesyldiphosphate => PPi + H+ + Geranylgeranyl diphosphate  (cytosol)
   Genes: tsm:ASU32_14630

9. (E)-4-hydroxy-3-methylbut-2-en-1-yl diphosphate reductase, EC 1.17.1.2
   NADPH + H+ + 1-Hydroxy-2-methyl-2-butenyl 4-diphosphate => H2O + NADP + Isopentenyldiphosphate  (cytosol)
   Genes: tsm:ASU32_05980 or sth:STH1670 or mtho:MOTHE_c13140

10. Di-Trans,Poly-Cis-Decaprenyl-Diphosphate:Isopentenyl-Diphosphate, EC 2.5.1.31
   trans,trans,cis-Geranylgeranyl diphosphate + 7 Isopentenyldiphosphate => 7 PPi + 7 H+ + Bactoprenyl diphosphate  (cytosol)
   Genes: tsm:ASU32_15380

11. Cdp-Me Kinase, EC 2.7.1.148
   4--cytidine5-diphospho-2-C-methyl-D-erythritol + ATP <=> 2-phospho-4--cytidine5-diphospho-2-C-methyl-D-erythritol + ADP + H+  (cytosol)
   Genes: tsm:ASU32_05345

12. 1-Deoxy-D-xylulose-5-phosphate isomeroreductase, EC 1.1.1.267
   2-C-methyl-D-erythritol4-phosphate + NADP <=> 1-deoxy-D-xylulose5-phosphate + NADPH + H+  (cytosol)
   Genes: tsm:ASU32_09110

13. 2-C-methyl-D-erythritol 2,4-cyclodiphosphate synthase, EC 4.6.1.12
   CMP + 2-C-methyl-D-erythritol2-4-cyclodiphosphate => 2-phospho-4--cytidine5-diphospho-2-C-methyl-D-erythritol  (cytosol)
   Genes: tsm:ASU32_03115

Subsystem: Terpenoid backbone biosynthesis